Isopentenyl diphosphate biosynthesis via DXP pathway in Buttiauxella noackiae ATCC 51607

Class: Isoprenoid biosynthesis. Proteins placed by automatic annotation (unreviewed entries).

Sub-pathway: isopentenyl diphosphate from 1-deoxy-D-xylulose 5-phosphate
Step 1 of 6: 1-deoxy-D-xylulose-5-phosphate reductoisomerase (EC 1.1.1.267). Genes: dxr (M979_4289, A0A1B7HGT3)
  2-C-methyl-D-erythritol 4-phosphate + NADP(+) = 1-deoxy-D-xylulose 5-phosphate + NADPH + H(+) [RHEA:13717]
Step 2 of 6: 2-C-methyl-D-erythritol 4-phosphate cytidylyltransferase (EC 2.7.7.60). Genes: ispD (M979_2604, A0A1B7HLS6)
  2-C-methyl-D-erythritol 4-phosphate + CTP + H(+) = 4-CDP-2-C-methyl-D-erythritol + diphosphate [RHEA:13429]
Step 3 of 6: 4-(cytidine 5'-diphospho)-2-C-methyl-D-erythritol kinase (EC 2.7.1.148). Genes: ispE (M979_1018, A0A1B7HWD3)
  4-CDP-2-C-methyl-D-erythritol + ATP = 4-CDP-2-C-methyl-D-erythritol 2-phosphate + ADP + H(+) [RHEA:18437]
Step 4 of 6: 2-C-methyl-D-erythritol 2,4-cyclodiphosphate synthase (EC 4.6.1.12). Genes: ispF (M979_2603, A0A1B7HLS2)
  4-CDP-2-C-methyl-D-erythritol 2-phosphate = 2-C-methyl-D-erythritol 2,4-cyclic diphosphate + CMP [RHEA:23864]
Step 5 of 6: (E)-4-hydroxy-3-methylbut-2-enyl-diphosphate synthase (flavodoxin) (EC 1.17.7.3). Genes: ispG (M979_2393, A0A1B7HMN8)
  (2E)-4-hydroxy-3-methylbut-2-enyl diphosphate + oxidized [flavodoxin] + H2O + 2 H(+) = 2-C-methyl-D-erythritol 2,4-cyclic diphosphate + reduced [flavodoxin] [RHEA:43604]
Step 6 of 6: 4-hydroxy-3-methylbut-2-enyl diphosphate reductase (EC 1.17.7.4). Genes: ispH (M979_2861, A0A1B7HKT4)
  dimethylallyl diphosphate + 2 oxidized [2Fe-2S]-[ferredoxin] + H2O = (2E)-4-hydroxy-3-methylbut-2-enyl diphosphate + 2 reduced [2Fe-2S]-[ferredoxin] + 2 H(+) [RHEA:24825]
  isopentenyl diphosphate + 2 oxidized [2Fe-2S]-[ferredoxin] + H2O = (2E)-4-hydroxy-3-methylbut-2-enyl diphosphate + 2 reduced [2Fe-2S]-[ferredoxin] + 2 H(+) [RHEA:24488]
